EMBL GEMs Mycobacterium heidelbergense DSM 44471: Redox Metabolism
Organism: Mycobacterium heidelbergense DSM 44471
9 reactions and 12 genes.
The model file names no subsystems; reactions are grouped by the subsystem or pathway that their identifiers have in BiGG, VMH, KEGG or MetaCyc, so a group may be only a fragment of its pathway.

reaction | equation | compartment | EC | gene rule | PMID
BMNMSHS | Mycothiol (reduced) + Bimane -> 2 H+ + Bimane conjugated mycothiol (mtb) | cytosol | - | - | -
Cys-1D-myo-inositol 2-deoxy-D-glucopyranoside synthase | ATP + L-Cysteine + 1D-myo-inositol 2-deoxy-D-glucopyranoside -> AMP + 2 H+ + Diphosphate + Cys-1D-myo-inositol 2-deoxy-D-glucopyranoside | cytosol | - | WP_083072411.1 | -
CYTBD2 | 2 H+ [cytosol] + Menaquinol 8 [cytosol] + 0.5 O2 [cytosol] -> H2O [cytosol] + Menaquinone 8 [cytosol] + 2 H+ [extracellular space] | several | - | WP_083075263.1 and WP_083075265.1 and WP_083075267.1 and WP_083075339.1 | -
MYCTR | NADP+ + 2 Mycothiol (reduced) <-> H+ + NADPH + Mycothiol (oxidized - dimer) | cytosol | - | WP_083072769.1 | -
MYCTR2 | Oxidized glutathione + 2 Mycothiol (reduced) <-> 2 Reduced glutathione + Mycothiol (oxidized - dimer) | cytosol | - | WP_083072769.1 | -
Peroxidase (multiple substrates) | Hydrogen peroxide + Methanol -> Formaldehyde + 2 H2O | cytosol | 1.11.1.7 | WP_083072533.1 | -
Aldehyde dehydrogenase  formaldehyde  NAD | Formaldehyde + H2O + NAD+ -> Formate + 2 H+ + NADH | cytosol | 1.2.1.46 | WP_083072999.1 or WP_083074418.1 or WP_083074699.1 or WP_083077285.1 | -
FORMCOAL | ATP + CoA + Formate -> AMP + Formyl-CoA + Diphosphate | cytosol | - | - | -
Formyl coa hydrolase | Formyl-CoA + H2O -> CoA + Formate + H+ | cytosol | 3.1.2.10 | WP_083072620.1 | -

Genes: WP_083072999.1, WP_083074418.1, WP_083074699.1, WP_083077285.1, WP_083072411.1, WP_083075263.1, WP_083075265.1, WP_083075267.1, WP_083075339.1, WP_083072620.1, WP_083072769.1, WP_083072533.1